A KEGG organism pathway
Organism: Mycolicibacter sinensis (Prokaryotes > Bacteria > Actinomycetota > Mycolicibacter)
Derived from the reference map by orthology, which does not show that the pathway is active here.

## Genes
- secD (JDM601_2374): protein-export membrane protein SecD [K03072]
- secF (JDM601_2373): protein-export membrane protein SecF [K03074]
- secE (JDM601_0661): preprotein translocase (tail-anchored membrane protein) SecE [K03073]
- secG (JDM601_2273): protein-export membrane protein (translocase subunit) SecG [K03075]
- secY (JDM601_3301): preprotein translocase SecY [K03076]
- yajC (JDM601_2375): membrane protein secretion factor YajC [K03210]
- JDM601_4344: transmembrane protein [K03217]
- secA2 (JDM601_1916): preprotein translocase ATPase SecA2 [K03070; EC 7.4.2.8]
- secA1 (JDM601_2971): preprotein translocase SecA1 1 subunit [K03070; EC 7.4.2.8]
- ftsY (JDM601_2647): cell division protein FtsY [K03110]
- ffh (JDM601_2635): signal recognition particle protein Ffh [K03106; EC 3.6.5.4]
- tatA (JDM601_2116): sec-independent protein translocase membrane-bound protein TatA [K03116]
- tatB (JDM601_1198): protein TatB [K03117]
- tatC (JDM601_2115): sec-independent protein translocase transmembrane protein TatC [K03118]

Name of this pathway: Bacterial secretion system - Mycolicibacter sinensis
KEGG pathway mjd03070
Class: Environmental Information Processing > Membrane transport

Gram-negative bacteria secrete a wide range of proteins whose functions include biogenesis of organelles, such as pilli and flagella, nutrient acquisition, virulence, and efflux of drugs and other toxins. Six distinct secretion systems have been shown to mediate protein export through the inner and outer membranes of Gram-negative bacteria. These pathways are highly conserved throughout the Gram-negative bacterial species. In Gram-positive bacteria, secreted proteins are commonly translocated across the single membrane by the Sec pathway or the two-arginine (Tat) pathway.
